MapMan bin: Photosynthesis > CAM/C4 photosynthesis > phosphoenolpyruvate (PEP) carboxylase activity
Species: Tripterygium wilfordii
Database: MapMan bin assignment (PLAZA 5.0)
Identifier: 1.4.1
Parent bin: Photosynthesis > CAM/C4 photosynthesis
Child terms with annotated genes: Photosynthesis > CAM/C4 photosynthesis > phosphoenolpyruvate (PEP) carboxylase activity > PEP carboxylase (4); Photosynthesis > CAM/C4 photosynthesis > phosphoenolpyruvate (PEP) carboxylase activity > PEP carboxylase regulatory kinase (PPCK) (5)

Photosynthesis > CAM/C4 photosynthesis > phosphoenolpyruvate (PEP) carboxylase activity > PEP carboxylase (4):
- TWI38G1567
- TWI59G0451
- TWI31G0281
- TWI38G1966

Photosynthesis > CAM/C4 photosynthesis > phosphoenolpyruvate (PEP) carboxylase activity > PEP carboxylase regulatory kinase (PPCK) (5):
- TWI09G1030
- TWI53G0273
- TWI53G0674
- TWI56G0471
- TWI73G1261
